Oxidative Phosphorylation in Terracidiphilus gabretensis S55
Subsystem of EMBL GEMs Terracidiphilus gabretensis S55, a genome-scale metabolic model of Terracidiphilus gabretensis S55. It holds 14 reactions and 20 genes.
The model file names no subsystems; reactions are grouped by the subsystem or pathway that their identifiers have in BiGG, VMH, KEGG or MetaCyc, so a group may be only a fragment of its pathway.

1. Calcium transport via ABC system, EC 3.6.3.8
   ATP [cytosol] + H2O [cytosol] + Calcium [extracellular space] => ADP [cytosol] + Calcium [cytosol] + H+ [cytosol] + Phosphate [cytosol]

2. Glucose dehydrogenase (ubiquinone-8 as acceptor) (periplasm)
   Ubiquinone-8 [cytosol] + D-Glucose [periplasm] + H2O [periplasm] => Ubiquinol-8 [cytosol] + D-Gluconate [periplasm] + H+ [periplasm]
   Genes: WP_058185724.1

3. L-Lactate dehydrogenase (ubiquinone), EC 1.1.2.3
   L-Lactate + Ubiquinone-8 => Pyruvate + Ubiquinol-8  (cytosol)
   Genes: WP_058186342.1 and WP_058186344.1 and WP_058186347.1

4. Pyruvate oxidase
   H2O + Pyruvate + Ubiquinone-8 => Acetate + CO2 + Ubiquinol-8  (cytosol)
   Genes: WP_058186015.1

5. L-Lactate dehydrogenase (menaquinone), EC 1.1.2.3
   L-Lactate + Menaquinone 8 => Menaquinol 8 + Pyruvate  (cytosol)
   Genes: WP_058186342.1 and WP_058186344.1 and WP_058186347.1

6. NADH dehydrogenase (menaquinone-8 & 0 protons)
   H+ + Menaquinone 8 + NADH => Menaquinol 8 + NAD+  (cytosol)
   Genes: WP_058189782.1

7. NADH dehydrogenase (ubiquinone-8 )
   H+ + NADH + Ubiquinone-8 => NAD+ + Ubiquinol-8  (cytosol)
   Genes: WP_058185899.1 or WP_058189782.1

8. NADPH Quinone Reductase (Ubiquinone-8)
   H+ + NADPH + Ubiquinone-8 => NADP+ + Ubiquinol-8  (cytosol)
   Genes: WP_058185617.1 or WP_058187773.1

9. NAD transhydrogenase, EC 1.6.1.3
   NAD+ + NADPH => NADH + NADP+  (cytosol)
   Genes: WP_058188137.1

10. QRr
   H+ + NADPH + Ubiquinone => NADP+ + Ubiquinol  (cytosol)
   Genes: WP_058188954.1

11. Succinate dehyrdogenase
   FADH2 + Ubiquinone-8 => FAD + Ubiquinol-8  (cytosol)
   Genes: WP_058185894.1 and WP_058185896.1 and WP_058185897.1

12. Thioredoxin reductase (NADPH), EC 1.8.1.9
   H+ + NADPH + Oxidized thioredoxin => NADP+ + Reduced thioredoxin  (cytosol)
   Genes: WP_058188539.1 or WP_058189778.1 or WP_058189797.1 or WP_082662127.1 or WP_082662196.1 or (WP_058185734.1 and WP_058189778.1) or (WP_058189778.1 and WP_082662196.1)

13. NADH dehydrogenase (demethylmenaquinone-8 & 0 protons)
   2-Demethylmenaquinone 8 + H+ + NADH => 2-Demethylmenaquinol 8 + NAD+  (cytosol)
   Genes: WP_058189782.1

14. Thiosulfate Dehydrogenase Demethylmenaquinol 8  periplasm
   2-Demethylmenaquinol 8 [cytosol] + 2 H+ [periplasm] + Thiosulfate [periplasm] => 2-Demethylmenaquinone 8 [cytosol] + 2 H+ [cytosol] + Hydrogen sulfide [periplasm] + Sulfite [periplasm]

Genes: WP_058185724.1, WP_058186342.1, WP_058186344.1, WP_058186347.1, WP_058189782.1, WP_058185899.1, WP_058185617.1, WP_058187773.1, WP_058188137.1, WP_058186015.1, WP_058188954.1, WP_058185894.1, WP_058185896.1, WP_058185897.1, WP_058188539.1, WP_058189778.1, WP_058189797.1, WP_082662127.1, WP_082662196.1, WP_058185734.1